# Cytoskeleton in muscle cells - Lynx rufus (bobcat)
KEGG pathway lruf04820
Organism: Lynx rufus (bobcat) (Eukaryotes > Animals > Mammals > Carnivora)
Genes are placed on KEGG's reference pathway by orthology. The organism may not use every step.
Class: Cellular Processes > Cell motility

## Genes
* AMPD1 (124515989): AMP deaminase 1 isoform X1 [K01490; EC 3.5.4.6]
* ATP1A3 (124511730): sodium/potassium-transporting ATPase subunit alpha-3 [K01539; EC 7.2.2.13]
* ATP1A1 (124514655): sodium/potassium-transporting ATPase subunit alpha-1 isoform X1 [K01539; EC 7.2.2.13]
* 124521784: sodium/potassium-transporting ATPase subunit alpha-4 [K01539; EC 7.2.2.13]
* 124521786: sodium/potassium-transporting ATPase subunit alpha-2 [K01539; EC 7.2.2.13]
* ATP1B1 (124510240): sodium/potassium-transporting ATPase subunit beta-1 [K01540]
* ATP1B4 (124513979): protein ATP1B4 [K01540]
* ATP1B2 (124519654): sodium/potassium-transporting ATPase subunit beta-2 [K01540]
* ATP1B3 (124526389): sodium/potassium-transporting ATPase subunit beta-3-like [K01540]
* ENO2 (124501669): enolase 1/2/3 [K01689; EC 4.2.1.11]
* ENO1 (124515429): enolase 1/2/3 [K01689; EC 4.2.1.11]
* ENO3 (124519715): enolase 1/2/3 [K01689; EC 4.2.1.11]
* FMN2 (124509803): formin-2-like isoform X1 [K02184]
* DAAM1 (124512148): LOW QUALITY PROTEIN: disheveled-associated activator of morphogenesis 1-like [K04512]
* DAAM2 (124528990): disheveled-associated activator of morphogenesis 2 isoform X1 [K04512]
* DCN (124502243): decorin [K04660]
* LAMA1 (124519858): LOW QUALITY PROTEIN: laminin subunit alpha-1-like [K05637]
* LAMA2 (124529086): laminin subunit alpha-2 [K05637]
* ACTB (124519153): actin, cytoplasmic 1 [K05692]
* ACTG1 (124522513): actin, cytoplasmic 2 [K05692]
* VCL (124506914): vinculin isoform X1 [K05700]
* FN1 (124515423): fibronectin-like isoform X1 [K05717]
* ITGB1 (124501220): integrin beta 1 [K05719]
* MYL1 (124516309): myosin light chain 1/3, skeletal muscle isoform [K05738]
* DIAPH1 (124516779): protein diaphanous homolog 1 isoform X1 [K05740]
* DIAPH2 (124509568): protein diaphanous homolog 2 isoform X1 [K05741]
* DIAPH3 (124512885): protein diaphanous homolog 3 [K05745]
* TNNC1 (124525097): troponin C, slow skeletal and cardiac muscles [K05865]
* SPTAN1 (124504772): spectrin alpha chain, non-erythrocytic 1 isoform X1 [K06114]
* SPTBN1 (124502898): spectrin beta chain, non-erythrocytic 1 isoform X1 [K06115]
* SPTBN5 (124508681): spectrin beta chain, non-erythrocytic 5-like [K06115]
* SPTBN4 (124511803): spectrin beta chain, non-erythrocytic 4 [K06115]
* COL1A1 (124512908): collagen alpha-1(I) chain [K06236]
* COL4A2 (124508764): collagen alpha-2(IV) chain [K06237]
* COL4A5 (124513895): collagen alpha-5(IV) chain isoform X1 [K06237]
* COL4A6 (124513959): collagen alpha-6(IV) chain-like [K06237]
* COL4A4 (124515358): collagen alpha-4(IV) chain-like [K06237]
* COL4A3 (124516326): collagen alpha-3(IV) chain-like [K06237]
* COL4A1 (124517053): collagen alpha-1(IV) chain [K06237]
* COL6A3 (124515646): collagen alpha-3(VI) chain [K06238]
* AGRN (124515757): agrin [K06254]
* HSPG2 (124514397): basement membrane-specific heparan sulfate proteoglycan core protein [K06255]
* SDC1 (124503984): syndecan 1 [K06257]
* DAG1 (124524043): dystroglycan 1 [K06265]
* ZYX (124524190): zyxin [K06273]
* ITGA2B (124522131): integrin alpha-IIb-like [K06476]
* ITGA1 (124521712): integrin alpha-1 [K06480]
* ITGA2 (124521689): integrin alpha-2 [K06481]
* ITGA3 (124513240): integrin alpha-3 [K06482]
* ITGA4 (124515409): integrin alpha 4 [K06483]
* ITGA5 (124501243): integrin alpha-5 isoform X1 [K06484]
* ITGA6 (124516428): integrin alpha 6 [K06485]
* ITGAV (124515657): integrin alpha V [K06487]
* ITGB3 (124513557): integrin beta-3 [K06493]
* ITGB4 (124513411): integrin beta-4 isoform X1 [K06525]
* ITGA7 (124502102): integrin alpha-7 isoform X1 [K06583]
* ITGA8 (124502613): integrin alpha 8 [K06584]
* ITGA9 (124526622): integrin alpha 9 [K06585]
* ITGA10 (124515542): integrin alpha-10 isoform X1 [K06586]
* ITGA11 (124508452): integrin alpha-11 [K06587]
* ITGB5 (124526267): integrin beta-5 [K06588]
* ITGB6 (124515488): integrin beta-6 isoform X1 [K06589]
* ITGB7 (124501417): integrin beta 7 [K06590]
* ITGB8 (124525149): integrin beta 8 [K06591]
* VCAN (124518664): versican core protein-like isoform X1 [K06793]
* FBN1 (124508060): fibrillin 1 [K06825]
* NID2 (124512194): nidogen-2-like [K06826]
* NID1 (124518703): nidogen-1 [K06826]
* DSG2 (124517562): desmoglein 2 [K07597]
* DSC2 (124517615): desmocollin 2 [K07601]
* VIM (124501183): vimentin [K07606]
* DES (124515510): desmin isoform X1 [K07610]
* LMNB1 (124515282): lamin-B1 [K07611]
* LMNB2 (124523690): lamin-B2 [K07611]
* BGN (124525870): biglycan [K08118]
* COL9A2 (124515231): collagen alpha-2(IX) chain [K08131]
* CAPN3 (124508078): calpain-3 [K08573; EC 3.4.22.54]
* ANK2 (124520206): ankyrin-2-like isoform X1 [K09255]
* ANK3 (124505759): ankyrin-3 isoform X1 [K09259]
* 124521247: LOW QUALITY PROTEIN: tropomyosin alpha-3 chain-like [K09290]
* TPM3 (124521888): tropomyosin alpha-3 chain isoform X1 [K09290]
* JUP (124522235): junction plakoglobin [K10056]
* MYL2 (124518424): myosin regulatory light chain 2, ventricular/cardiac muscle isoform [K10351]
* MYH9 (124502610): myosin-9 [K10352]
* MYH14 (124510879): myosin-14 isoform X1 [K10352]
* MYH11 (124517773): myosin-11 [K10352]
* MYH10 (124519487): myosin-10 isoform X1 [K10352]
* ACTA1 (124518660): actin, alpha skeletal muscle isoform X1 [K10354]
* CAPZA3 (124501130): F-actin-capping protein subunit alpha-3 [K10364]
* CAPZA1 (124514759): F-actin-capping protein subunit alpha-1 isoform X1 [K10364]
* CAPZA2 (124523550): F-actin-capping protein subunit alpha-2 [K10364]
* CAPZB (124514630): F-actin-capping protein subunit beta isoform X1 [K10365]
* DMD (124509436): dystrophin isoform X1 [K10366]
* TMOD1 (124502105): tropomodulin-1 isoform X1 [K10370]
* TMOD3 (124508587): tropomodulin-3 isoform X1 [K10370]
* TMOD2 (124508588): tropomodulin-2 [K10370]
* TMOD4 (124514507): tropomodulin-4 [K10370]
* TNNI1 (124510406): LOW QUALITY PROTEIN: troponin I, slow skeletal muscle-like [K10371]
* TNNT1 (124527753): troponin T, slow skeletal muscle [K10372]
* TPM1 (124508532): tropomyosin alpha-1 chain isoform X1 [K10373]
* TPM2 (124501697): tropomyosin beta chain isoform X1 [K10374]
* TPM4 (124523607): tropomyosin alpha-4 chain isoform X1 [K10375]
* DSP (124528872): desmoplakin isoform X1 [K10381]
* PLEC (124507872): plectin isoform X1 [K10388]
* TRIM54 (124503974): tripartite motif-containing protein 54 [K10653]
* TRIM55 (124507408): tripartite motif-containing protein 55 [K10654]
* TRIM63 (124515765): tripartite motif-containing protein 63 [K10655; EC 2.3.2.27]
* TNNC2 (124503840): troponin C, skeletal muscle [K12042]
* TNNI2 (124527873): LOW QUALITY PROTEIN: troponin I, fast skeletal muscle-like [K12043]
* TNNI3 (124527752): troponin I, cardiac muscle isoform X1 [K12044]
* TNNT2 (124510407): troponin T, cardiac muscle isoform X1 [K12045]
* TNNT3 (124527877): troponin T, fast skeletal muscle isoform X1 [K12046]
* ACTC1 (124508107): actin, alpha cardiac muscle 1 isoform X1 [K12314]
* ACTG2 (124503801): actin, gamma-enteric smooth muscle [K12315]
* MYBPC1 (124501990): myosin-binding protein C, slow-type [K12557]
* MYBPC2 (124511703): myosin-binding protein C, fast-type [K12558]
* SGCD (124520919): delta-sarcoglycan [K12563]
* SGCG (124507765): gamma-sarcoglycan [K12564]
* SGCA (124512977): alpha-sarcoglycan [K12565]
* SGCB (124521051): beta-sarcoglycan [K12566]
* TTN (124514918): titin isoform X1 [K12567; EC 2.7.11.1]
* MYBPC3 (124506124): myosin-binding protein C, cardiac-type [K12568]
* EMD (124525843): emerin [K12569]
* LMNA (124521750): prelamin-A/C isoform X1 [K12641]
* PKP2 (124501737): plakophilin 2 [K12642]
* MYL3 (124524844): myosin light chain 3 [K12749]
* MYL4 (124512881): myosin light chain 4 [K12750]
* MYL5 (124522618): myosin light chain 5 [K12753]
* MYL7 (124523379): myosin regulatory light chain 2, atrial isoform [K12754]
* MYL9 (124503723): myosin regulatory light polypeptide 9 isoform X1 [K12755]
* MYL11 (124518016): myosin regulatory light chain 2, skeletal muscle isoform type 2 [K12758]
* ELN (124519321): elastin [K14211]
* FHL1 (124513944): four and a half LIM domains protein 1 isoform X1 [K14365]
* FHL2 (124503573): four and a half LIM domains protein 2 [K14380]
* SDC2 (124519041): syndecan 2 [K16336]
* SDC3 (124514381): syndecan 3 [K16337]
* SDC4 (124503717): syndecan 4 [K16338]
* THBS1 (124508718): thrombospondin 1 [K16857]
* FBLN2 (124523666): fibulin-2-like isoform X1 [K17307]
* OBSCN (124514317): obscurin-like [K17531; EC 2.7.11.1]
* MYH6 (124508194): myosin-6 [K17751]
* 124508195: myosin-7 [K17751]
* NEB (124515240): nebulin [K18267]
* SYNE1 (124529026): nesprin-1-like isoform X1 [K19326]
* SYNE2 (124512130): nesprin-2-like [K19346]
* SUN2 (124502317): SUN domain-containing protein 2-like isoform X1 [K19347]
* SUN1 (124519272): SUN domain-containing protein 1-like isoform X1 [K19347]
* LBR (124510311): delta(14)-sterol reductase LBR-like isoform X1 [K19532; EC 1.3.1.70]
* COL3A1 (124515281): collagen type III alpha [K19720]
* COL11A1 (124515348): collagen alpha-1(XI) chain isoform X1 [K19721]
* LDB3 (124506664): LIM domain-binding protein 3 isoform X1 [K19867]
* PDLIM7 (124519933): PDZ and LIM domain protein 7 isoform X1 [K19867]
* PDLIM5 (124520243): PDZ and LIM domain protein 5 isoform X1 [K19867]
* MYOT (124515961): myotilin [K19875]
* TCAP (124513325): telethonin [K19879]
* ACTN3 (124506111): LOW QUALITY PROTEIN: alpha-actinin-3-like [K21073]
* ACTN2 (124518662): alpha-actinin-2 [K21073]
* ANKRD1 (124506691): ankyrin repeat domain-containing protein 1 [K21433]
* ANKRD23 (124503900): ankyrin repeat domain-containing protein 23 [K21438]
* SYNE3 (124512540): nesprin-3-like isoform X1 [K21761]
* MYPN (124506849): myopalladin [K22028]
* LMOD1 (124509828): leiomodin-1-like [K22030]
* LMOD3 (124523022): leiomodin-3 [K22030]
* LMOD2 (124523131): LOW QUALITY PROTEIN: leiomodin-2-like [K22030]
* SSPN (124502133): sarcospan [K22194]
* FBN3 (124523928): fibrillin-3 [K23342]
* PDLIM1 (124507013): PDZ and LIM domain protein 1 isoform X1 [K23353]
* PDLIM4 (124509433): PDZ and LIM domain protein 4 [K23353]
* PDLIM2 (124520147): PDZ and LIM domain protein 2-like isoform X1 [K23353]
* PDLIM3 (124520972): PDZ and LIM domain protein 3 isoform X1 [K23353]
* SPTBN2 (124505590): LOW QUALITY PROTEIN: spectrin beta chain, non-erythrocytic 2-like [K23932]
* FMNL3 (124501793): formin-like protein 3 isoform X1 [K23957]
* FMNL2 (124516357): formin-like protein 2 isoform X1 [K23957]
* FMNL1 (124522087): formin-like protein 1 isoform X1 [K23957]
* INF2 (124512476): inverted formin-2-like isoform X1 [K23958]
* SNTA1 (124503568): alpha-syntrophin [K24063]
* SNTB1 (124507775): beta-1-syntrophin [K24064]
* SNTB2 (124511436): beta-2-syntrophin [K24064]
* SYNPO2 (124520840): synaptopodin-2 [K24066]
* MYH7B (124504334): myosin-7B isoform X1 [K24220]
* 124519505: myosin-8 isoform X1 [K24220]
* 124519506: myosin-2 isoform X1 [K24220]
* 124519507: myosin-4 [K24220]
* 124519533: myosin-3 [K24220]
* 124519611: myosin-1 isoform X1 [K24220]
* 124519698: myosin-13 [K24220]
* MYH15 (124527241): myosin-15-like [K24220]
* FHL3 (124515818): four and a half LIM domains protein 3 [K24414]
* NRAP (124507148): nebulin-related-anchoring protein-like [K24421]
* MYBPH (124510398): LOW QUALITY PROTEIN: myosin-binding protein H-like [K24494]
* MYBPHL (124516315): myosin-binding protein H-like isoform X1 [K24494]
* MYOM3 (124515436): myomesin-3 [K24495]
* MYOM1 (124517598): myomesin-1 [K24495]
* MYOM2 (124520939): myomesin-2 [K24495]
* 124501166: nebulette [K25865]
* 124502292: LIM zinc-binding domain-containing Nebulette [K25865]
* MYOZ1 (124506005): myozenin-1 [K26050]
* MYOZ3 (124507239): myozenin-3-like [K26050]
* MYOZ2 (124519974): myozenin-2 [K26050]
* DTNA (124517593): dystrobrevin alpha [K26998]
* SGCE (124524366): epsilon-sarcoglycan [K27061]
* SGCZ (124521023): zeta-sarcoglycan [K27062]
* CKM (124511881): creatine kinase M-type [K27382; EC 2.7.3.2]
* FLNC (124523470): filamin-C [K27393]
* TMEM43 (124524063): transmembrane protein 43 [K27488]
